Organism: Trifolium pratense
Source: MapMan bin assignment (PLAZA 5.0)

4,6-dehydratase (1):
TPR.G2410

Synthase (1):
TPR.G18676

MapMan bin: Carbohydrate metabolism > nucleotide sugar biosynthesis > GDP-L-fucose biosynthesis > de novo biosynthesis
Identifier: 3.13.2.1
Parent bin: Carbohydrate metabolism > nucleotide sugar biosynthesis > GDP-L-fucose biosynthesis
Child terms with annotated genes: Carbohydrate metabolism > nucleotide sugar biosynthesis > GDP-L-fucose biosynthesis > de novo biosynthesis > GDP-D-mannose 4,6-dehydratase (MUR1) (1); Carbohydrate metabolism > nucleotide sugar biosynthesis > GDP-L-fucose biosynthesis > de novo biosynthesis > GDP-L-fucose synthase (1)
